Organism: Chryseobacterium carnipullorum. Proteins placed by automatic annotation (unreviewed entries).

Member: dTDP-4-dehydrorhamnose 3,5-epimerase (EC 5.1.3.13). Genes: rfbC (EG346_11920, A0A376DPU7)
  dTDP-4-dehydro-6-deoxy-alpha-D-glucose = dTDP-4-dehydro-beta-L-rhamnose [RHEA:16969]
Member: dTDP-4-dehydrorhamnose reductase (EC 1.1.1.133). Genes: rfbD (EG346_08410, A0A376EV33)
  dTDP-beta-L-rhamnose + NADP(+) = dTDP-4-dehydro-beta-L-rhamnose + NADPH + H(+) [RHEA:21796]

Pathway: dTDP-L-rhamnose biosynthesis (carbohydrate biosynthesis) in Chryseobacterium carnipullorum.
